A KEGG organism pathway
Organism: Mycobacterium lepromatosis (Prokaryotes > Bacteria > Actinomycetota > Mycobacterium)
Derived from the reference map by orthology, which does not show that the pathway is active here.

## Reaction sequence 1 (genes listed for only part of it)
1. D-Glyceraldehyde 3-phosphate + Pyruvate <=> 1-Deoxy-D-xylulose 5-phosphate. Pyruvate + D-Glyceraldehyde 3-phosphate <=> 1-Deoxy-D-xylulose 5-phosphate + CO2 (R05636, EC 2.2.1.7). Catalysed by 1-deoxy-D-xylulose-5-phosphate synthase: dxs (MLPF_2047).
2. 1-Deoxy-D-xylulose 5-phosphate => 2-C-Methyl-D-erythritol 4-phosphate. 2-C-Methyl-D-erythritol 4-phosphate + NADP+ <=> 1-Deoxy-D-xylulose 5-phosphate + NADPH + H+ (R05688, EC 1.1.1.267). Catalysed by 1-deoxy-D-xylulose-5-phosphate reductoisomerase: dxr (MLPF_1748).
3. 2-C-Methyl-D-erythritol 4-phosphate => 4-(Cytidine 5'-diphospho)-2-C-methyl-D-erythritol. 2-C-Methyl-D-erythritol 4-phosphate + CTP <=> 4-(Cytidine 5'-diphospho)-2-C-methyl-D-erythritol + Diphosphate (R05633, EC 2.7.7.60). Catalysed by 2-C-methyl-D-erythritol 4-phosphate cytidylyltransferase: ispD (MLPF_0503).
4. 4-(Cytidine 5'-diphospho)-2-C-methyl-D-erythritol => 2-Phospho-4-(cytidine 5'-diphospho)-2-C-methyl-D-erythritol. 4-(Cytidine 5'-diphospho)-2-C-methyl-D-erythritol + ATP <=> 2-Phospho-4-(cytidine 5'-diphospho)-2-C-methyl-D-erythritol + ADP (R05634, EC 2.7.1.148). Catalysed by 4-diphosphocytidyl-2-C-methyl-D-erythritol kinase: ispE (MLPF_0325).
5. 2-Phospho-4-(cytidine 5'-diphospho)-2-C-methyl-D-erythritol => 2-C-Methyl-D-erythritol 2,4-cyclodiphosphate. 2-Phospho-4-(cytidine 5'-diphospho)-2-C-methyl-D-erythritol <=> 2-C-Methyl-D-erythritol 2,4-cyclodiphosphate + CMP (R05637, EC 4.6.1.12). Catalysed by 2-C-methyl-D-erythritol 2,4-cyclodiphosphate synthase: ispF (MLPF_0504).
6. 2-C-Methyl-D-erythritol 2,4-cyclodiphosphate => 1-Hydroxy-2-methyl-2-butenyl 4-diphosphate. 2-C-Methyl-D-erythritol 2,4-cyclodiphosphate + 2 Reduced ferredoxin <=> 1-Hydroxy-2-methyl-2-butenyl 4-diphosphate + H2O + 2 Oxidized ferredoxin (R08689, EC 1.17.7.1). Catalysed by (E)-4-hydroxy-3-methylbut-2-enyl-diphosphate synthase: gcpE (MLPF_1750). Alternatively: 1-Hydroxy-2-methyl-2-butenyl 4-diphosphate + H2O + Oxidized flavodoxin <=> 2-C-Methyl-D-erythritol 2,4-cyclodiphosphate + Reduced flavodoxin (R10859, EC 1.17.7.3). Catalysed by (E)-4-hydroxy-3-methylbut-2-enyl-diphosphate synthase: gcpE.
7. 1-Hydroxy-2-methyl-2-butenyl 4-diphosphate => Isopentenyl diphosphate. 1-Hydroxy-2-methyl-2-butenyl 4-diphosphate + 2 Reduced ferredoxin + 2 H+ <=> Isopentenyl diphosphate + 2 Oxidized ferredoxin + H2O (R05884, EC 1.17.7.4). Catalysed by 4-hydroxy-3-methylbut-2-en-1-yl diphosphate reductase: lytB2 (MLPF_2459).
8. Isopentenyl diphosphate <=> Dimethylallyl diphosphate. Reaction R01123. No gene is listed for this step.

## Further reactions
  Acetyl-CoA <=> Acetoacetyl-CoA. 2 Acetyl-CoA <=> CoA + Acetoacetyl-CoA (R00238, EC 2.3.1.9). Catalysed by acetyl-CoA C-acetyltransferase: fadA4 (MLPF_1583), fadA (MLPF_3023).
  Geranyl diphosphate + Isopentenyl diphosphate => 2-cis,6-trans-Farnesyl diphosphate. Geranyl diphosphate + Isopentenyl diphosphate <=> 2-cis,6-trans-Farnesyl diphosphate + Diphosphate (R08528, EC 2.5.1.68). Catalysed by short-chain Z-isoprenyl diphosphate synthase: MLPF_0392.
  2-cis,6-trans-Farnesyl diphosphate => trans,octacis-Decaprenyl diphosphate. 2-cis,6-trans-Farnesyl diphosphate + 7 Isopentenyl diphosphate <=> trans,octacis-Decaprenyl diphosphate + 7 Diphosphate (R09244, EC 2.5.1.86). Catalysed by trans,polycis-decaprenyl diphosphate synthase: MLPF_2214.
  1-Hydroxy-2-methyl-2-butenyl 4-diphosphate => Dimethylallyl diphosphate. Dimethylallyl diphosphate + 2 Oxidized ferredoxin + H2O <=> 1-Hydroxy-2-methyl-2-butenyl 4-diphosphate + 2 Reduced ferredoxin + 2 H+ (R08210, EC 1.17.7.4). Catalysed by 4-hydroxy-3-methylbut-2-en-1-yl diphosphate reductase: lytB2.

This pathway is Terpenoid backbone biosynthesis - Mycobacterium lepromatosis.
KEGG pathway mlm00900
Class: Metabolism > Metabolism of terpenoids and polyketides

Terpenoids, also known as isoprenoids, are a large class of natural products consisting of isoprene (C5) units. There are two biosynthetic pathways, the mevalonate pathway and the non-mevalonate pathway or the MEP/DOXP pathway, for the terpenoid building blocks: isopentenyl diphosphate (IPP) and dimethylallyl diphosphate (DMAPP). The action of prenyltransferases then generates higher-order building blocks: geranyl diphosphate (GPP), farsenyl diphosphate (FPP), and geranylgeranyl diphosphate (GGPP), which are the precursors of monoterpenoids (C10), sesquiterpenoids (C15), and diterpenoids (C20), respectively. Condensation of these building blocks gives rise to the precursors of sterols (C30) and carotenoids (C40). The MEP/DOXP pathway is absent in higher animals and fungi, but in green plants the MEP/DOXP and mevalonate pathways co-exist in separate cellular compartments. The MEP/DOXP pathway, operating in the plastids, is responsible for the formation of essential oil monoterpenes and linalyl acetate, some sesquiterpenes, diterpenes, and carotenoids and phytol. The mevalonate pathway, operating in the cytosol, gives rise to triterpenes, sterols, and most sesquiterpenes.
